Organism: Sodaliphilus pleomorphus Oil-RF-744-WCA-WT-10, genome GCF_009676955.1 (Bacteroidota); 7 of 13 orthologous groups of one pathway present.

- PanB, Ketopantoate hydroxymethyltransferase (COG0413; EC 2.1.2.11): GF423_RS02710 (WP_154326930.1, 272 aa)
- PanD, Aspartate 1-decarboxylase (COG0853; EC 4.1.1.11): GF423_RS02715 (WP_154326931.1, 114 aa)
- PanC, Pantothenate synthetase (pantoate--beta-alanine ligase, AMP-forming) (COG0414; EC 6.3.2.1): GF423_RS02720 (WP_154326932.1, 292 aa)
- PanK, Pantothenate kinase (COG5146; EC 2.7.1.33): GF423_RS03155 (WP_154327012.1, 276 aa)
- CoaBC, Phosphopantothenoylcysteine synthetase (COG0452; EC 4.1.1.36;EC 6.3.2.5): GF423_RS07920 (WP_154327835.1, 397 aa)
- CoaD, Phosphopantetheine adenylyltransferase (COG0669; EC 2.7.7.3): GF423_RS11610 (WP_154328515.1, 164 aa)
- CoaE, Dephospho-CoA kinase (COG0237; EC 2.7.1.24): GF423_RS13970 (WP_154328935.1, 189 aa)
Not found in this genome: PanE (COG1893), GadA (COG0076), aPPS (COG1701), CoaA (COG1072), PoK (COG1829), CAB4 (COG1019)

Pathway or system: Pantothenate/CoA biosynthesis.
